One subsystem of Leuconostoc mesenteroides subsp. suionicum strain LT-38 (Tjmoutinho/Lactobacillus), a genome-scale metabolic model of Leuconostoc suionicum: 97 reactions and 73 genes.
The model file names no subsystems; reactions are grouped by the subsystem or pathway that their identifiers have in BiGG, VMH, KEGG or MetaCyc, so a group may be only a fragment of its pathway.

1. hydrogenase (ubiquinone-8: 2 protons), EC 1.18.99.1
   2 H+ [cytosol] + H2 [cytosol] + Ubiquinone-8 [cytosol] → 2 H+ [extracellular] + Ubiquinol-8 [cytosol]
   Genes: 1511761_._4_._peg_._778

2. L-methionine R-oxide transport via ABC system
   H2O [cytosol] + ATP [cytosol] + L-methionine R-oxide [extracellular] → ADP [cytosol] + Phosphate [cytosol] + H+ [cytosol] + L-methionine R-oxide [cytosol]
   Genes: (1511761_._4_._peg_._350 or 1511761_._4_._peg_._648 or 1511761_._4_._peg_._649) and 1511761_._4_._peg_._645

3. Lead (Pb+2) ABC transporter
   H2O [cytosol] + ATP [cytosol] + Pb [cytosol] → ADP [cytosol] + Phosphate [cytosol] + H+ [cytosol] + Pb [extracellular]
   Genes: 1511761_._4_._peg_._289

4. glycine transport in/out via proton symport, EC 2.A.3.1.-
   Glycine [extracellular] + H+ [extracellular] ⇌ Glycine [cytosol] + H+ [cytosol]
   Genes: 1511761_._4_._peg_._185

5. oligopeptide-transporting ATPase, EC 3.6.3.23, 3.A.1.5.-
   H2O [cytosol] + ATP [cytosol] + L-alanylglycine [extracellular] → ADP [cytosol] + Phosphate [cytosol] + H+ [cytosol] + L-alanylglycine [cytosol]
   Genes: 1511761_._4_._peg_._100 or 1511761_._4_._peg_._102 or 1511761_._4_._peg_._101 or (1511761_._4_._peg_._104 or 1511761_._4_._peg_._19 or 1511761_._4_._peg_._2002 or 1511761_._4_._peg_._565 or 1511761_._4_._peg_._9)

6. Dipeptide transport via ABC system (ala-thr), EC 3.A.1.5.-
   H2O [cytosol] + ATP [cytosol] + ala-L-Thr-L [extracellular] → ADP [cytosol] + Phosphate [cytosol] + H+ [cytosol] + ala-L-Thr-L [cytosol]
   Genes: 1511761_._4_._peg_._100 or 1511761_._4_._peg_._102 or 1511761_._4_._peg_._101 or (1511761_._4_._peg_._104 or 1511761_._4_._peg_._19 or 1511761_._4_._peg_._2002 or 1511761_._4_._peg_._565 or 1511761_._4_._peg_._9)

7. Dipeptide transport via ABC system (ala-glu), EC 3.A.1.5.-
   H2O [cytosol] + ATP [cytosol] + ala-L-glu-L [extracellular] → ADP [cytosol] + Phosphate [cytosol] + H+ [cytosol] + ala-L-glu-L [cytosol]
   Genes: 1511761_._4_._peg_._100 or 1511761_._4_._peg_._102 or 1511761_._4_._peg_._101 or (1511761_._4_._peg_._104 or 1511761_._4_._peg_._19 or 1511761_._4_._peg_._2002 or 1511761_._4_._peg_._565 or 1511761_._4_._peg_._9)

8. salicin transport via PEP:Pyr PTS
   Phosphoenolpyruvate [cytosol] + Salicin [extracellular] ⇌ Pyruvate [cytosol] + Salicin-6P [cytosol]
   Genes: 1511761_._4_._peg_._1119 and 1511761_._4_._peg_._1119 and 1511761_._4_._peg_._1119 and 1511761_._4_._peg_._1977

9. D-glucosamine transport via PEP:Pyr PTS
   Phosphoenolpyruvate [cytosol] + GLUM [extracellular] ⇌ Pyruvate [cytosol] + D-Glucosamine phosphate [cytosol]
   Genes: 1511761_._4_._peg_._1977

10. D-fructose transport via PEP:Pyr PTS
   Phosphoenolpyruvate [cytosol] + D-Fructose [extracellular] ⇌ Pyruvate [cytosol] + D-fructose-1-phosphate [cytosol]
   Genes: 1511761_._4_._peg_._1977

11. mannitol transport via PEP:Pyr PTS
   Phosphoenolpyruvate [cytosol] + D-Mannitol [extracellular] ⇌ Pyruvate [cytosol] + D-mannitol-1-phosphate [cytosol]
   Genes: 1511761_._4_._peg_._1977

12. maltose transport via PEP:Pyr PTS
   Phosphoenolpyruvate [cytosol] + Maltose [extracellular] ⇌ Pyruvate [cytosol] + maltose-6-phosphate [cytosol]
   Genes: 1511761_._4_._peg_._1977

13. sucrose transport via PEP:Pyr PTS
   Phosphoenolpyruvate [cytosol] + Sucrose [extracellular] ⇌ Pyruvate [cytosol] + 6-Phosphosucrose [cytosol]
   Genes: 1511761_._4_._peg_._1977 and 1511761_._4_._peg_._499 and 1511761_._4_._peg_._499

14. Galactitol transport via PEP:Pyr PTS
   Phosphoenolpyruvate [cytosol] + Dulcose [extracellular] ⇌ Pyruvate [cytosol] + Galactitol 1-phosphate [cytosol]
   Genes: 1511761_._4_._peg_._1977

15. N-Acetyl-D-glucosamine transport via PEP:Pyr PTS
   Phosphoenolpyruvate [cytosol] + N-Acetyl-D-glucosamine [extracellular] ⇌ Pyruvate [cytosol] + N-Acetyl-D-glucosamine 6-phosphate [cytosol]
   Genes: 1511761_._4_._peg_._1977

16. arbutin transport via PEP:Pyr PTS
   Phosphoenolpyruvate [cytosol] + Ursin [extracellular] ⇌ Pyruvate [cytosol] + Arbutin-6P [cytosol]
   Genes: 1511761_._4_._peg_._1119 and 1511761_._4_._peg_._1119 and 1511761_._4_._peg_._1119 and 1511761_._4_._peg_._1977

17. D-sorbitol transport via PEP:Pyr PTS
   Phosphoenolpyruvate [cytosol] + Sorbitol [extracellular] ⇌ Pyruvate [cytosol] + Sorbitol 6-phosphate [cytosol]
   Genes: 1511761_._4_._peg_._1977

18. D-mannose transport via PEP:Pyr PTS
   Phosphoenolpyruvate [cytosol] + D-Mannose [extracellular] ⇌ Pyruvate [cytosol] + D-mannose-6-phosphate [cytosol]
   Genes: 1511761_._4_._peg_._1964 or (1511761_._4_._peg_._1965 and 1511761_._4_._peg_._1966 and 1511761_._4_._peg_._1966 and 1511761_._4_._peg_._1977)

19. D-glucose transport via PEP:Pyr PTS
   D-Glucose [extracellular] + Phosphoenolpyruvate [cytosol] ⇌ Pyruvate [cytosol] + D-glucose-6-phosphate [cytosol]
   Genes: 1511761_._4_._peg_._725 or (1511761_._4_._peg_._1977 and 1511761_._4_._peg_._725)

20. trehalose transport via PEP:Pyr PTS
   Phosphoenolpyruvate [cytosol] + TRHL [extracellular] ⇌ Pyruvate [cytosol] + Trehalose 6-phosphate [cytosol]
   Genes: 1511761_._4_._peg_._1977 and 1511761_._4_._peg_._726 and 1511761_._4_._peg_._726

21. cellobiose transport via PEP:Pyr PTS
   Phosphoenolpyruvate [cytosol] + CELB [extracellular] ⇌ Pyruvate [cytosol] + cellobiose 6-phoshate [cytosol]
   Genes: (1511761_._4_._peg_._1150 and 1511761_._4_._peg_._1152) or 1511761_._4_._peg_._1148

22. Cadmium-translocating P-type ATPase, EC 3.6.3.3, 3.6.3.46, 3.A.3.-.-
   H2O [cytosol] + ATP [cytosol] + Cd2+ [cytosol] → ADP [cytosol] + Phosphate [cytosol] + H+ [cytosol] + Cd2+ [extracellular]
   Genes: 1511761_._4_._peg_._289

23. ATP phosphohydrolase (glycerol-3-phosphate-importing), EC 3.6.3.20, 7.6.2.j
   H2O [cytosol] + ATP [cytosol] + Glycerol-3-phosphate [extracellular] → ADP [cytosol] + Phosphate [cytosol] + H+ [cytosol] + Glycerol-3-phosphate [cytosol]
   Genes: 1511761_._4_._peg_._1507 or 1511761_._4_._peg_._1508

24. H2Ot5
   H2O [cytosol] → H2O [extracellular]

25. L-arabinose transport via proton symport
   H+ [extracellular] + L-Arabinose [extracellular] ⇌ H+ [cytosol] + L-Arabinose [cytosol]
   Genes: 1511761_._4_._peg_._1069

26. oligopeptide-transporting ATPase, EC 3.6.3.23, 3.A.1.5.-
   H2O [cytosol] + ATP [cytosol] + Cys-Gly [extracellular] → ADP [cytosol] + Phosphate [cytosol] + H+ [cytosol] + Cys-Gly [cytosol]
   Genes: 1511761_._4_._peg_._100 or 1511761_._4_._peg_._102 or 1511761_._4_._peg_._101 or (1511761_._4_._peg_._104 or 1511761_._4_._peg_._19 or 1511761_._4_._peg_._2002 or 1511761_._4_._peg_._565 or 1511761_._4_._peg_._9)

27. D-gluconate transport via proton symport, reversible
   H+ [extracellular] + GLCN [extracellular] ⇌ H+ [cytosol] + GLCN [cytosol]
   Genes: 1511761_._4_._peg_._1144 or 1511761_._4_._peg_._770 or 1511761_._4_._peg_._771

28. Ammonia transport via diffusion
   NH3 [extracellular] ⇌ NH3 [cytosol]
   Genes: 1511761_._4_._peg_._994

29. nickel transport via ABC system, EC 3.6.3.24, 7.2.2.i
   H2O [cytosol] + ATP [cytosol] + Ni2+ [extracellular] → ADP [cytosol] + Phosphate [cytosol] + H+ [cytosol] + Ni2+ [cytosol]
   Genes: 1511761_._4_._peg_._203

30. hexanesulfonate transport via ABC system
   H2O [cytosol] + ATP [cytosol] + hexanesulfonate [extracellular] → ADP [cytosol] + Phosphate [cytosol] + H+ [cytosol] + hexanesulfonate [cytosol]
   Genes: 1511761_._4_._peg_._1358 and 1511761_._4_._peg_._1359 and 1511761_._4_._peg_._1360

31. iron (II) transport via ABC system
   H2O [cytosol] + ATP [cytosol] + Fe2+ [extracellular] → ADP [cytosol] + Phosphate [cytosol] + H+ [cytosol] + Fe2+ [cytosol]
   Genes: 1511761_._4_._peg_._495 or 1511761_._4_._peg_._496

32. NMN permease
   Nicotinamide ribonucleotide [extracellular] ⇌ Nicotinamide ribonucleotide [cytosol]
   Genes: 1511761_._4_._peg_._1707

33. oligopeptide-transporting ATPase, EC 3.6.3.23, 3.A.1.5.-
   H2O [cytosol] + ATP [cytosol] + Gly-Met [extracellular] → ADP [cytosol] + Phosphate [cytosol] + H+ [cytosol] + Gly-Met [cytosol]
   Genes: 1511761_._4_._peg_._100 or 1511761_._4_._peg_._102 or 1511761_._4_._peg_._101 or (1511761_._4_._peg_._104 or 1511761_._4_._peg_._19 or 1511761_._4_._peg_._2002 or 1511761_._4_._peg_._565 or 1511761_._4_._peg_._9)

34. phosphate-transporting ATPase, EC 3.6.3.27, 3.A.1.7.-, 7.3.2.1
   H2O [cytosol] + ATP [cytosol] + Phosphate [extracellular] ⇌ ADP [cytosol] + 2 Phosphate [cytosol] + H+ [cytosol]
   Genes: (1511761_._4_._peg_._804 or 1511761_._4_._peg_._806) and (1511761_._4_._peg_._809 or 1511761_._4_._peg_._810) and 1511761_._4_._peg_._807 and 1511761_._4_._peg_._808

35. nonpolar-amino-acid-transporting ATPase, EC 3.6.3.22
   H2O [cytosol] + ATP [cytosol] + L-Methionine [extracellular] → ADP [cytosol] + Phosphate [cytosol] + L-Methionine [cytosol] + H+ [cytosol]
   Genes: (1511761_._4_._peg_._350 or 1511761_._4_._peg_._648 or 1511761_._4_._peg_._649) and 1511761_._4_._peg_._645

36. cytochrome oxidase bo3 (ubiquinol-8: 2.5 protons)
   0.5 O2 [cytosol] + 2.5 H+ [cytosol] + Ubiquinol-8 [cytosol] → H2O [cytosol] + 2.5 H+ [extracellular] + Ubiquinone-8 [cytosol]
   Genes: 1511761_._4_._peg_._778 and 1511761_._4_._peg_._779

37. zinc transport via ABC system, EC 3.A.1.15.-, 7.2.2.s
   H2O [cytosol] + ATP [cytosol] + Zn2+ [extracellular] → ADP [cytosol] + Phosphate [cytosol] + Zn2+ [cytosol] + H+ [cytosol]
   Genes: 1511761_._4_._peg_._1024 or 1511761_._4_._peg_._1812

38. oligopeptide-transporting ATPase, EC 3.6.3.23, 3.A.1.5.-
   H2O [cytosol] + ATP [cytosol] + ala-L-asp-L [extracellular] → ADP [cytosol] + Phosphate [cytosol] + H+ [cytosol] + ala-L-asp-L [cytosol]
   Genes: 1511761_._4_._peg_._100 or 1511761_._4_._peg_._102 or 1511761_._4_._peg_._101 or (1511761_._4_._peg_._104 or 1511761_._4_._peg_._19 or 1511761_._4_._peg_._2002 or 1511761_._4_._peg_._565 or 1511761_._4_._peg_._9)

39. ethanesulfonate transport via ABC system
   H2O [cytosol] + ATP [cytosol] + ethanesulfonate [extracellular] → ADP [cytosol] + Phosphate [cytosol] + H+ [cytosol] + ethanesulfonate [cytosol]
   Genes: 1511761_._4_._peg_._1358 and 1511761_._4_._peg_._1359 and 1511761_._4_._peg_._1360

40. ATP phosphohydrolase (taurine-importing), EC 3.6.3.36, 3.A.1.17.-
   H2O [cytosol] + ATP [cytosol] + Taurine [extracellular] → ADP [cytosol] + Phosphate [cytosol] + H+ [cytosol] + Taurine [cytosol]
   Genes: 1511761_._4_._peg_._1358 and 1511761_._4_._peg_._1359 and 1511761_._4_._peg_._1360

41. Gly-Phe ABC transporters, EC 3.A.1.5.-
   H2O [cytosol] + ATP [cytosol] + Gly-Phe [extracellular] → ADP [cytosol] + Phosphate [cytosol] + H+ [cytosol] + Gly-Phe [cytosol]
   Genes: 1511761_._4_._peg_._100 or 1511761_._4_._peg_._102 or 1511761_._4_._peg_._101 or (1511761_._4_._peg_._104 or 1511761_._4_._peg_._19 or 1511761_._4_._peg_._2002 or 1511761_._4_._peg_._565 or 1511761_._4_._peg_._9)

42. D-serine transport via proton symport, EC 2.A.3.1.-
   H+ [extracellular] + D-Serine [extracellular] ⇌ H+ [cytosol] + D-Serine [cytosol]
   Genes: 1511761_._4_._peg_._185

43. SERt2, EC 2.A.42.-.-
   L-Serine [extracellular] + H+ [extracellular] ⇌ L-Serine [cytosol] + H+ [cytosol]
   Genes: 1511761_._4_._peg_._185

44. D-xylose transport in via proton symport
   H+ [extracellular] + Xylose [extracellular] ⇌ H+ [cytosol] + Xylose [cytosol]
   Genes: 1511761_._4_._peg_._1069 or 1511761_._4_._peg_._1125 or 1511761_._4_._peg_._356

45. D-methionine transport via ABC system, EC 7.4.2.j
   H2O [cytosol] + ATP [cytosol] + D-Methionine [extracellular] → ADP [cytosol] + Phosphate [cytosol] + H+ [cytosol] + D-Methionine [cytosol]
   Genes: (1511761_._4_._peg_._350 or 1511761_._4_._peg_._648 or 1511761_._4_._peg_._649) and 1511761_._4_._peg_._645

46. Gly-Cys ABC transporters, EC 3.A.1.5.-
   H2O [cytosol] + ATP [cytosol] + Gly-Cys [extracellular] → ADP [cytosol] + Phosphate [cytosol] + H+ [cytosol] + Gly-Cys [cytosol]
   Genes: 1511761_._4_._peg_._100 or 1511761_._4_._peg_._102 or 1511761_._4_._peg_._101 or (1511761_._4_._peg_._104 or 1511761_._4_._peg_._19 or 1511761_._4_._peg_._2002 or 1511761_._4_._peg_._565 or 1511761_._4_._peg_._9)

47. oligopeptide-transporting ATPase, EC 3.6.3.23, 3.A.1.5.-
   H2O [cytosol] + ATP [cytosol] + Gly-Gln [extracellular] → ADP [cytosol] + Phosphate [cytosol] + H+ [cytosol] + Gly-Gln [cytosol]
   Genes: 1511761_._4_._peg_._100 or 1511761_._4_._peg_._102 or 1511761_._4_._peg_._101 or (1511761_._4_._peg_._104 or 1511761_._4_._peg_._19 or 1511761_._4_._peg_._2002 or 1511761_._4_._peg_._565 or 1511761_._4_._peg_._9)

48. riboflavin transport in via proton symport
   H+ [extracellular] + Riboflavin [extracellular] ⇌ H+ [cytosol] + Riboflavin [cytosol]
   Genes: 1511761_._4_._peg_._1485

49. D-alanine transport via proton symport, EC 2.A.3.1.-
   H+ [extracellular] + D-Alanine [extracellular] ⇌ H+ [cytosol] + D-Alanine [cytosol]
   Genes: 1511761_._4_._peg_._185 or 1511761_._4_._peg_._185

50. D-galactose transport in via proton symport
   H+ [extracellular] + Galactose [extracellular] ⇌ H+ [cytosol] + Galactose [cytosol]
   Genes: 1511761_._4_._peg_._1069

51. Isethionate transport via ABC system
   H2O [cytosol] + ATP [cytosol] + Isethionate [extracellular] → ADP [cytosol] + Phosphate [cytosol] + H+ [cytosol] + Isethionate [cytosol]
   Genes: 1511761_._4_._peg_._1358 and 1511761_._4_._peg_._1359 and 1511761_._4_._peg_._1360

52. butanesulfonate transport via ABC system
   H2O [cytosol] + ATP [cytosol] + butanesulfonate [extracellular] → ADP [cytosol] + Phosphate [cytosol] + H+ [cytosol] + butanesulfonate [cytosol]
   Genes: 1511761_._4_._peg_._1358 and 1511761_._4_._peg_._1359 and 1511761_._4_._peg_._1360

53. L-lysine reversible transport via proton symport
   L-Lysine [extracellular] + H+ [extracellular] ⇌ L-Lysine [cytosol] + H+ [cytosol]
   Genes: 1511761_._4_._peg_._15

54. Gly-Try ABC transporters, EC 3.A.1.5.-
   H2O [cytosol] + ATP [cytosol] + Gly-Tyr [extracellular] → ADP [cytosol] + Phosphate [cytosol] + H+ [cytosol] + Gly-Tyr [cytosol]
   Genes: 1511761_._4_._peg_._100 or 1511761_._4_._peg_._102 or 1511761_._4_._peg_._101 or (1511761_._4_._peg_._104 or 1511761_._4_._peg_._19 or 1511761_._4_._peg_._2002 or 1511761_._4_._peg_._565 or 1511761_._4_._peg_._9)

55. ATP phosphohydrolase (ferric-ion-transporting), EC 3.6.3.30, 7.2.2.e
   H2O [cytosol] + ATP [cytosol] + fe3 [extracellular] → ADP [cytosol] + Phosphate [cytosol] + H+ [cytosol] + fe3 [cytosol]

56. Proton sodium antiport
   H+ [cytosol] + Na+ [extracellular] ⇌ H+ [extracellular] + Na+ [cytosol]
   Genes: (1511761_._4_._peg_._1767 or 1511761_._4_._peg_._714 or 1511761_._4_._peg_._715 or 1511761_._4_._peg_._764) or (1511761_._4_._peg_._1767 or 1511761_._4_._peg_._714 or 1511761_._4_._peg_._715 or 1511761_._4_._peg_._764)

57. manganese transport in via proton symport, EC 2.A.55.-.-
   Mn2+ [extracellular] + H+ [extracellular] → Mn2+ [cytosol] + H+ [cytosol]
   Genes: 1511761_._4_._peg_._562

58. cobalt transport in/out via permease (no H+)
   Co2+ [cytosol] ⇌ Co2+ [extracellular]
   Genes: 1511761_._4_._peg_._246

59. L-methionine S-oxide transport via ABC system
   H2O [cytosol] + ATP [cytosol] + L-Methionine S-oxide [extracellular] → ADP [cytosol] + Phosphate [cytosol] + H+ [cytosol] + L-Methionine S-oxide [cytosol]
   Genes: (1511761_._4_._peg_._350 or 1511761_._4_._peg_._648 or 1511761_._4_._peg_._649) and 1511761_._4_._peg_._645

60. chlorideion transport out via diffusion
   Cl- [cytosol] ⇌ Cl- [extracellular]
   Genes: 1511761_._4_._peg_._1019

61. Mercury (Hg+2) ABC transporter
   H2O [cytosol] + ATP [cytosol] + Hg2+ [cytosol] → ADP [cytosol] + Phosphate [cytosol] + H+ [cytosol] + Hg2+ [extracellular]
   Genes: 1511761_._4_._peg_._289

62. oligopeptide-transporting ATPase, EC 3.6.3.23, 3.A.1.5.-
   H2O [cytosol] + ATP [cytosol] + Ala-Leu [extracellular] → ADP [cytosol] + Phosphate [cytosol] + H+ [cytosol] + Ala-Leu [cytosol]
   Genes: 1511761_._4_._peg_._100 or 1511761_._4_._peg_._102 or 1511761_._4_._peg_._101 or (1511761_._4_._peg_._104 or 1511761_._4_._peg_._19 or 1511761_._4_._peg_._2002 or 1511761_._4_._peg_._565 or 1511761_._4_._peg_._9)

63. cysteate transport via ABC system
   H2O [cytosol] + ATP [cytosol] + L-Cysteate [extracellular] → ADP [cytosol] + Phosphate [cytosol] + H+ [cytosol] + L-Cysteate [cytosol]
   Genes: 1511761_._4_._peg_._1358 and 1511761_._4_._peg_._1359 and 1511761_._4_._peg_._1360

64. oligopeptide-transporting ATPase, EC 3.6.3.23
   H2O [cytosol] + ATP [cytosol] + gly-asp-L [extracellular] → ADP [cytosol] + Phosphate [cytosol] + H+ [cytosol] + gly-asp-L [cytosol]
   Genes: 1511761_._4_._peg_._100 or 1511761_._4_._peg_._102 or 1511761_._4_._peg_._101 or (1511761_._4_._peg_._104 or 1511761_._4_._peg_._19 or 1511761_._4_._peg_._2002 or 1511761_._4_._peg_._565 or 1511761_._4_._peg_._9)

65. MOPS transport via ABC system
   H2O [cytosol] + ATP [cytosol] + MOPS [extracellular] → ADP [cytosol] + Phosphate [cytosol] + H+ [cytosol] + MOPS [cytosol]
   Genes: 1511761_._4_._peg_._1358 and 1511761_._4_._peg_._1359 and 1511761_._4_._peg_._1360

66. cytochrome oxidase bd (menaquinol-8: 2 protons)
   0.5 O2 [cytosol] + 2 H+ [cytosol] + Menaquinol 8 [cytosol] → H2O [cytosol] + 2 H+ [extracellular] + Menaquinone 8 [cytosol]
   Genes: 1511761_._4_._peg_._778 or 1511761_._4_._peg_._779

67. Hypoxanthine ion-coupled transport
   H+ [extracellular] + HYXN [extracellular] ⇌ H+ [cytosol] + HYXN [cytosol]
   Genes: 1511761_._4_._peg_._1800 or 1511761_._4_._peg_._635

68. sulfoacetate transport via ABC system
   H2O [cytosol] + ATP [cytosol] + Sulfoacetate [extracellular] → ADP [cytosol] + Phosphate [cytosol] + H+ [cytosol] + Sulfoacetate [cytosol]
   Genes: 1511761_._4_._peg_._1358 and 1511761_._4_._peg_._1359 and 1511761_._4_._peg_._1360

69. Dipeptide transport via ABC system (gly-pro-L), EC 3.A.1.5.-
   H2O [cytosol] + ATP [cytosol] + gly-pro-L [extracellular] → ADP [cytosol] + Phosphate [cytosol] + H+ [cytosol] + gly-pro-L [cytosol]
   Genes: 1511761_._4_._peg_._100 or 1511761_._4_._peg_._102 or 1511761_._4_._peg_._101 or (1511761_._4_._peg_._104 or 1511761_._4_._peg_._19 or 1511761_._4_._peg_._2002 or 1511761_._4_._peg_._565 or 1511761_._4_._peg_._9)

70. Gly-Leu ABC transporters, EC 3.A.1.5.-
   H2O [cytosol] + ATP [cytosol] + Gly-Leu [extracellular] → ADP [cytosol] + Phosphate [cytosol] + H+ [cytosol] + Gly-Leu [cytosol]
   Genes: 1511761_._4_._peg_._100 or 1511761_._4_._peg_._102 or 1511761_._4_._peg_._101 or (1511761_._4_._peg_._104 or 1511761_._4_._peg_._19 or 1511761_._4_._peg_._2002 or 1511761_._4_._peg_._565 or 1511761_._4_._peg_._9)

71. Biotin ABC transporter
   H2O [cytosol] + ATP [cytosol] + BIOT [extracellular] → ADP [cytosol] + Phosphate [cytosol] + H+ [cytosol] + BIOT [cytosol]
   Genes: 1511761_._4_._peg_._512 or 1511761_._4_._peg_._733

72. ABC-type manganese permease complex, EC 3.6.3.35, 3.A.1.15.-, 7.2.2.c
   H2O [cytosol] + ATP [cytosol] + Mn2+ [extracellular] → ADP [cytosol] + Phosphate [cytosol] + Mn2+ [cytosol] + H+ [cytosol]
   Genes: 1511761_._4_._peg_._1162 and 1511761_._4_._peg_._1163 and 1511761_._4_._peg_._1164

73. O2 transport via diffusion
   O2 [extracellular] ⇌ O2 [cytosol]

74. Dipeptide transport via ABC system (gly-glu)
   H2O [cytosol] + ATP [cytosol] + gly-glu-L [extracellular] → ADP [cytosol] + Phosphate [cytosol] + H+ [cytosol] + gly-glu-L [cytosol]
   Genes: 1511761_._4_._peg_._100 or 1511761_._4_._peg_._102 or 1511761_._4_._peg_._101 or (1511761_._4_._peg_._104 or 1511761_._4_._peg_._19 or 1511761_._4_._peg_._2002 or 1511761_._4_._peg_._565 or 1511761_._4_._peg_._9)

75. methanesulfonate transport via ABC system
   H2O [cytosol] + ATP [cytosol] + methanesulfonate [extracellular] → ADP [cytosol] + Phosphate [cytosol] + H+ [cytosol] + methanesulfonate [cytosol]
   Genes: 1511761_._4_._peg_._1358 and 1511761_._4_._peg_._1359 and 1511761_._4_._peg_._1360

76. oligopeptide-transporting ATPase, EC 3.6.3.23, 3.A.1.5.-
   H2O [cytosol] + ATP [cytosol] + Ala-Gln [extracellular] → ADP [cytosol] + Phosphate [cytosol] + H+ [cytosol] + Ala-Gln [cytosol]
   Genes: 1511761_._4_._peg_._100 or 1511761_._4_._peg_._102 or 1511761_._4_._peg_._101 or (1511761_._4_._peg_._104 or 1511761_._4_._peg_._19 or 1511761_._4_._peg_._2002 or 1511761_._4_._peg_._565 or 1511761_._4_._peg_._9)

77. Uracil permease, EC 2.A.40.-.-
   H+ [extracellular] + Uracil [extracellular] ⇌ H+ [cytosol] + Uracil [cytosol]
   Genes: 1511761_._4_._peg_._45

78. Dipeptide transport via ABC system (met-ala), EC 3.A.1.5.-
   H2O [cytosol] + ATP [cytosol] + met-L-ala-L [extracellular] → ADP [cytosol] + Phosphate [cytosol] + H+ [cytosol] + met-L-ala-L [cytosol]
   Genes: 1511761_._4_._peg_._100 or 1511761_._4_._peg_._102 or 1511761_._4_._peg_._101 or (1511761_._4_._peg_._104 or 1511761_._4_._peg_._19 or 1511761_._4_._peg_._2002 or 1511761_._4_._peg_._565 or 1511761_._4_._peg_._9)

79. Dipeptide transport via ABC system (gly-asn), EC 3.A.1.5.-
   H2O [cytosol] + ATP [cytosol] + gly-asn-L [extracellular] → ADP [cytosol] + Phosphate [cytosol] + H+ [cytosol] + gly-asn-L [cytosol]
   Genes: 1511761_._4_._peg_._100 or 1511761_._4_._peg_._102 or 1511761_._4_._peg_._101 or (1511761_._4_._peg_._104 or 1511761_._4_._peg_._19 or 1511761_._4_._peg_._2002 or 1511761_._4_._peg_._565 or 1511761_._4_._peg_._9)

80. oligopeptide-transporting ATPase, EC 3.6.3.23, 3.A.1.5.-
   H2O [cytosol] + ATP [cytosol] + Ala-His [extracellular] → ADP [cytosol] + Phosphate [cytosol] + H+ [cytosol] + Ala-His [cytosol]
   Genes: 1511761_._4_._peg_._100 or 1511761_._4_._peg_._102 or 1511761_._4_._peg_._101 or (1511761_._4_._peg_._104 or 1511761_._4_._peg_._19 or 1511761_._4_._peg_._2002 or 1511761_._4_._peg_._565 or 1511761_._4_._peg_._9)

81. thiamine transport via ABC system, EC 7.6.2.p
   H2O [cytosol] + ATP [cytosol] + Thiamin [extracellular] → ADP [cytosol] + Phosphate [cytosol] + H+ [cytosol] + Thiamin [cytosol]
   Genes: (1511761_._4_._peg_._1739 or 1511761_._4_._peg_._984) and (1511761_._4_._peg_._1740 or 1511761_._4_._peg_._985)

82. Myo-inositol transporter 1
   H+ [extracellular] + L-Inositol [extracellular] ⇌ H+ [cytosol] + L-Inositol [cytosol]
   Genes: 1511761_._4_._peg_._1085

83. CO2 transporter via diffusion
   CO2 [extracellular] ⇌ CO2 [cytosol]

84. Heme transport via ABC system
   H2O [cytosol] + ATP [cytosol] + Heme [extracellular] → ADP [cytosol] + Phosphate [cytosol] + Heme [cytosol] + H+ [cytosol]

85. Octadecanoate transport via proton symport
   H+ [extracellular] + ocdca [extracellular] → H+ [cytosol] + ocdca [cytosol]

86. sulfate transport in via proton symport, EC 2.A.53.-.-
   Sulfate [extracellular] + H+ [extracellular] → Sulfate [cytosol] + H+ [cytosol]

87. NADH dehydrogenase (demethylmenaquinone-8 & 2.8 protons), EC 1.6.5.3
   NAD [cytosol] + 2.8 H+ [extracellular] + 2-Demethylmenaquinol 8 [cytosol] → NADH [cytosol] + 3.8 H+ [cytosol] + 2-Demethylmenaquinone 8 [cytosol]

88. Branched chain amino acid:H+ symporter (Isoleucine)
   H+ [extracellular] + L-Isoleucine [extracellular] → H+ [cytosol] + L-Isoleucine [cytosol]

89. potassium transport out via proton antiport, EC 2.A.37.-.-
   H+ [cytosol] + K+ [extracellular] → H+ [extracellular] + K+ [cytosol]

90. Pantothenate sodium symporter
   PAN [extracellular] + Na+ [extracellular] → PAN [cytosol] + Na+ [cytosol]

91. spermidine transport via ABC system, EC 3.6.3.31
   H2O [cytosol] + ATP [cytosol] + Spermidine [extracellular] → ADP [cytosol] + Phosphate [cytosol] + H+ [cytosol] + Spermidine [cytosol]

92. folate transport via proton simport
   H+ [extracellular] + Folate [extracellular] → H+ [cytosol] + Folate [cytosol]

93. calcium transport in/out via proton antiporter, EC 2.A.19.-.-
   Ca2+ [extracellular] + H+ [cytosol] → Ca2+ [cytosol] + H+ [extracellular]

94. Copper transport via ABC system
   H2O [cytosol] + ATP [cytosol] + Cu2+ [extracellular] → ADP [cytosol] + Phosphate [cytosol] + Cu2+ [cytosol] + H+ [cytosol]
   Genes: 1511761_._4_._peg_._289

95. Copper-transporting ATPase, EC 3.6.3.-, 3.6.3.4, 3.A.3.-.-
   H2O [cytosol] + ATP [cytosol] + Cu2+ [cytosol] → ADP [cytosol] + Phosphate [cytosol] + Cu2+ [extracellular] + H+ [cytosol]
   Genes: 1511761_._4_._peg_._289

96. Mg2+-importing ATPase, EC 3.6.3.2, 7.2.2.m
   H2O [cytosol] + ATP [cytosol] + Mg [extracellular] → ADP [cytosol] + Phosphate [cytosol] + H+ [cytosol] + Mg [cytosol]

97. magnesium transport in/out via permease (no H+), EC 1.A.35.-.-
   Mg [cytosol] ⇌ Mg [extracellular]
   Genes: 1511761_._4_._peg_._246

Subsystem: Transport